Pathway: Glycine, serine and threonine metabolism - Hylobates moloch (silvery gibbon)
KEGG pathway hmh00260
Organism: Hylobates moloch (silvery gibbon) (Eukaryotes > Animals > Mammals > Primates)
Derived from the reference map by orthology, which does not show that the pathway is active here.
Class: Metabolism > Amino acid metabolism

[Serine biosynthesis, glycerate-3P => serine (module M00020, complete in this genome)]
1. 3-Phospho-D-glycerate <=> 3-Phosphonooxypyruvate. 3-Phospho-D-glycerate + NAD+ <=> 3-Phosphonooxypyruvate + NADH + H+ (R01513, EC 1.1.1.95). Catalysed by D-3-phosphoglycerate dehydrogenase / 2-oxoglutarate reductase: PHGDH (116469518).
2. 3-Phosphonooxypyruvate <=> O-Phospho-L-serine. O-Phospho-L-serine + 2-Oxoglutarate <=> 3-Phosphonooxypyruvate + L-Glutamate (R04173, EC 2.6.1.52). Catalysed by phosphoserine aminotransferase: PSAT1 (116475180), 116812637.
3. O-Phospho-L-serine => L-Serine. O-Phospho-L-serine + H2O <=> L-Serine + Orthophosphate (R00582, EC 3.1.3.3). Catalysed by phosphoserine phosphatase: 116812333.

[Betaine biosynthesis, choline => betaine (module M00555, complete in this genome)]
1. Choline => Betaine aldehyde. Choline + Acceptor <=> Betaine aldehyde + Reduced acceptor (R01025, EC 1.1.99.1). Catalysed by choline dehydrogenase: CHDH (116473371).
2. Betaine aldehyde => Betaine. Betaine aldehyde + NAD+ + H2O <=> Betaine + NADH + 2 H+ (R02565, EC 1.2.1.8). Catalysed by aldehyde dehydrogenase family 7 member A1: ALDH7A1 (116470879). Alternatively: Betaine aldehyde + NADP+ + H2O <=> Betaine + NADPH + 2 H+ (R02566, EC 1.2.1.8). Catalysed by aldehyde dehydrogenase family 7 member A1: ALDH7A1.

[Glycine cleavage system (module M00621, complete in this genome)]
1. Glycine + Lipoylprotein <=> [Protein]-S8-aminomethyldihydrolipoyllysine + CO2 (R03425, EC 1.4.4.2). Catalysed by glycine cleavage system P protein (glycine dehydrogenase): GLDC (116458765).
2. [Protein]-S8-aminomethyldihydrolipoyllysine + Tetrahydrofolate <=> Dihydrolipoylprotein + 5,10-Methylenetetrahydrofolate + Ammonia (R04125, EC 2.1.2.10). Catalysed by glycine cleavage system T protein (aminomethyltransferase): AMT (116473471).
3. Dihydrolipoylprotein => Lipoylprotein. Dihydrolipoylprotein + NAD+ <=> Lipoylprotein + NADH + H+ (R03815, EC 1.8.1.4). Catalysed by dihydrolipoyl dehydrogenase: DLD (116814237).
4. From the substrate of step 2: Glycine + Tetrahydrofolate => Ammonia + 5,10-Methylenetetrahydrofolate. Glycine + Tetrahydrofolate + NAD+ <=> 5,10-Methylenetetrahydrofolate + Ammonia + CO2 + NADH + H+ (R01221, EC 1.4.1.27). Catalysed by glycine cleavage system P protein (glycine dehydrogenase): GLDC; dihydrolipoyl dehydrogenase: DLD; glycine cleavage system T protein (aminomethyltransferase): AMT; glycine cleavage system H protein: 116459104, GCSH (116470779), 116481155.

[Betaine metabolism, animals, betaine => glycine (module M00974, complete in this genome)]
1. Betaine => N,N-Dimethylglycine. Betaine + L-Homocysteine <=> N,N-Dimethylglycine + L-Methionine (R02821, EC 2.1.1.5). Catalysed by betaine-homocysteine S-methyltransferase: BHMT (116471070).
2. N,N-Dimethylglycine => Sarcosine. N,N-Dimethylglycine + Tetrahydrofolate + Electron-transferring flavoprotein <=> Sarcosine + 5,10-Methylenetetrahydrofolate + Reduced electron-transferring flavoprotein (R01565, EC 1.5.8.4). Catalysed by dimethylglycine dehydrogenase: DMGDH (116471071).
3. Sarcosine => Glycine. Sarcosine + Tetrahydrofolate + Electron-transferring flavoprotein <=> Glycine + 5,10-Methylenetetrahydrofolate + Reduced electron-transferring flavoprotein (R00611, EC 1.5.8.3). Catalysed by sarcosine dehydrogenase: SARDH (116475832).

[Cysteine biosynthesis, homocysteine + serine => cysteine (module M00338, complete in this genome)]
1. L-Serine + L-Homocysteine => L-Cystathionine. L-Serine + L-Homocysteine <=> L-Cystathionine + H2O (R01290, EC 4.2.1.22). Catalysed by cystathionine beta-synthase: CBS (116482221).
2. L-Cystathionine <=> L-Cysteine. L-Cystathionine + H2O <=> L-Cysteine + Ammonia + 2-Oxobutanoate (R01001, EC 4.4.1.1). Catalysed by cystathionine gamma-lyase: CTH (116469899).

[Creatine pathway (module M00047, complete in this genome)]
1. L-Arginine => Guanidinoacetate. L-Arginine + Glycine <=> L-Ornithine + Guanidinoacetate (R00565, EC 2.1.4.1). Catalysed by glycine amidinotransferase: GATM (116482566).
2. Guanidinoacetate => Creatine. S-Adenosyl-L-methionine + Guanidinoacetate <=> S-Adenosyl-L-homocysteine + Creatine (R01883, EC 2.1.1.2). Catalysed by guanidinoacetate N-methyltransferase: GAMT (116484169).
3. Creatine => Phosphocreatine. ATP + Creatine <=> ADP + Phosphocreatine (R01881, EC 2.7.3.2). Catalysed by creatine kinase: CKB (116456101), CKMT2 (116471047), CKMT1B (116482179); creatine kinase M-type: CKM (116483454).
4. Phosphocreatine => Creatinine. Phosphocreatine <=> Creatinine + Orthophosphate (R07420). Non-enzymatic.

[Further reactions]
  Sarcosine => Glycine. Sarcosine + H2O + Oxygen <=> Glycine + Formaldehyde + Hydrogen peroxide (R00610, EC 1.5.3.1). Catalysed by sarcosine oxidase / L-pipecolate oxidase: PIPOX (116474588).
  Glycine <=> L-Serine. 5,10-Methylenetetrahydrofolate + Glycine + H2O <=> Tetrahydrofolate + L-Serine (R00945, EC 2.1.2.1). Catalysed by glycine hydroxymethyltransferase: SHMT2 (116480874), SHMT1 (116484035).
  L-Serine => Pyruvate. L-Serine <=> Pyruvate + Ammonia (R00220, EC 4.3.1.17, 4.3.1.19). Catalysed by L-serine/L-threonine ammonia-lyase: SDSL (116477874), SDS (116477875).
  Glycine => Glyoxylate. Glycine + H2O + Oxygen <=> Glyoxylate + Ammonia + Hydrogen peroxide (R00366, EC 1.4.3.3). Catalysed by D-amino-acid oxidase: DAO (116477976).
  Glycine <=> Sarcosine. S-Adenosyl-L-methionine + Glycine <=> S-Adenosyl-L-homocysteine + Sarcosine (R00367, EC 2.1.1.20). Catalysed by glycine N-methyltransferase: GNMT (116460460).
  Glycine <=> L-2-Amino-3-oxobutanoic acid. Acetyl-CoA + Glycine <=> CoA + L-2-Amino-3-oxobutanoic acid (R00371, EC 2.3.1.29). Catalysed by glycine C-acetyltransferase: GCAT (116459407), 116485172.
  Aminoacetone => Methylglyoxal. Aminoacetone + H2O + Oxygen <=> Methylglyoxal + Ammonia + Hydrogen peroxide (R02529, EC 1.4.3.21, 1.4.3.4). Catalysed by monoamine oxidase: MAOA (116811618), MAOB (116811619); primary-amine oxidase: AOC2 (116474891), AOC3 (116474893), 116475368.
  Glycine <=> Glyoxylate. Glycine + 2-Oxoglutarate <=> Glyoxylate + L-Glutamate (R00372, EC 2.6.1.44). Catalysed by alanine-glyoxylate transaminase / (R)-3-amino-2-methylpropionate-pyruvate transaminase: AGXT2 (116456813); alanine-glyoxylate transaminase / serine-glyoxylate transaminase / serine-pyruvate transaminase: AGXT (116809420).
  Glycine => 5-Aminolevulinate. Succinyl-CoA + Glycine <=> 5-Aminolevulinate + CoA + CO2 (R00830, EC 2.3.1.37). Catalysed by 5-aminolevulinate synthase: ALAS1 (116473409), ALAS2 (116811720).
  L-Threonine => 2-Oxobutanoate. L-Threonine <=> 2-Oxobutanoate + Ammonia (R00996, EC 4.3.1.19). Catalysed by L-serine/L-threonine ammonia-lyase: SDSL, SDS.
  L-Threonine => L-2-Amino-3-oxobutanoic acid. L-Threonine + NAD+ <=> L-2-Amino-3-oxobutanoic acid + NADH + H+ (R01465, EC 1.1.1.103). Catalysed by threonine 3-dehydrogenase: 116473821.
  L-Serine <=> Hydroxypyruvate. L-Serine + Pyruvate <=> Hydroxypyruvate + L-Alanine (R00585, EC 2.6.1.51). Catalysed by alanine-glyoxylate transaminase / serine-glyoxylate transaminase / serine-pyruvate transaminase: AGXT.
  L-Serine <=> Glycine. L-Serine + Glyoxylate <=> Hydroxypyruvate + Glycine (R00588, EC 2.6.1.45). Catalysed by alanine-glyoxylate transaminase / serine-glyoxylate transaminase / serine-pyruvate transaminase: AGXT.
  L-Serine <=> D-Serine (R00589, EC 5.1.1.18). Catalysed by serine racemase: SRR (116458466).
  L-Serine => L-Cysteine. L-Serine + Hydrogen sulfide <=> L-Cysteine + H2O (R00891, EC 4.2.1.22). Catalysed by cystathionine beta-synthase: CBS.
  D-Glycerate <=> Hydroxypyruvate. D-Glycerate + NAD+ <=> Hydroxypyruvate + NADH + H+ (R01388, EC 1.1.1.81). Catalysed by glyoxylate/hydroxypyruvate reductase: GRHPR (116475095).
  D-Glycerate <=> Hydroxypyruvate. D-Glycerate + NADP+ <=> Hydroxypyruvate + NADPH + H+ (R01392, EC 1.1.1.79, 1.1.1.81). Catalysed by glyoxylate/hydroxypyruvate reductase: GRHPR.
  D-Glycerate => 2-Phospho-D-glycerate. D-Glycerate + ATP <=> 2-Phospho-D-glycerate + ADP (R08572, EC 2.7.1.165). Catalysed by glycerate 2-kinase: GLYCTK (116473401).
  2-Phospho-D-glycerate <=> 3-Phospho-D-glycerate (R01518, EC 5.4.2.11). Catalysed by 2,3-bisphosphoglycerate-dependent phosphoglycerate mutase: PGAM1 (116456580), 116468991, PGAM2 (116812498); bisphosphoglycerate/phosphoglycerate mutase: BPGM (116814381).

[Modules complete in this genome]
  Serine biosynthesis, glycerate-3P => serine (M00020)
  Cysteine biosynthesis, homocysteine + serine => cysteine (M00338)
  Creatine pathway (M00047)
  Betaine biosynthesis, choline => betaine (M00555)
  Glycine cleavage system (M00621)
  Betaine metabolism, animals, betaine => glycine (M00974)
